Heme O biosynthesis in Celeribacter halophilus

Class: Porphyrin-containing compound metabolism. Proteins placed by automatic annotation (unreviewed entries).

Sub-pathway: heme O from protoheme
Step 1 of 1: heme o synthase (EC 2.5.1.141). Genes: ctaB (SAMN04488138_10139, A0A1I3MJP7)
  heme b + (2E,6E)-farnesyl diphosphate + H2O = Fe(II)-heme o + diphosphate [RHEA:28070]
